Organism: Campylobacter gracilis RM3268. Proteins placed by automatic annotation (unreviewed entries).

Member: UDP-N-acetylglucosamine diphosphorylase (EC 2.7.7.23); glucosamine-1-phosphate N-acetyltransferase (EC 2.3.1.157). Genes: glmU (CAMGR0001_1952, C8PLE3)
  N-acetyl-alpha-D-glucosamine 1-phosphate + UTP + H(+) = UDP-N-acetyl-alpha-D-glucosamine + diphosphate [RHEA:13509]
  alpha-D-glucosamine 1-phosphate + acetyl-CoA = N-acetyl-alpha-D-glucosamine 1-phosphate + CoA + H(+) [RHEA:13725]
Member: UDP-3-O-(3-hydroxymyristoyl)glucosamine N-acyltransferase (EC 2.3.1.191). Genes: lpxD (CAMGR0001_1022, C8PGM7)
  a UDP-3-O-[(3R)-3-hydroxyacyl]-alpha-D-glucosamine + a (3R)-hydroxyacyl-[ACP] = a UDP-2-N,3-O-bis[(3R)-3-hydroxyacyl]-alpha-D-glucosamine + holo-[ACP] + H(+) [RHEA:53836]

Pathway: LPS lipid A biosynthesis (bacterial outer membrane biogenesis) in Campylobacter gracilis RM3268.
